Organism: Phaseolus vulgaris
Source: PlantRegMap
Method: promoter motif matches that lie in conserved elements or pass the FunTFBS conservation filter

Targets with a functional binding site (FunTFBS) (21):
Phvul.001G105400, Phvul.007G069500, Phvul.008G126000, Phvul.001G102300, Phvul.001G136900, Phvul.003G109000, Phvul.001G202500, Phvul.003G097400, Phvul.008G033300, Phvul.009G226600, Phvul.002G064200, Phvul.001G017200, Phvul.004G136700, Phvul.001G170900, Phvul.011G066900, Phvul.003G124200, Phvul.002G239700, Phvul.003G261900, Phvul.008G226200, Phvul.010G037900, Phvul.009G244400

Targets with a motif in a conserved element (44):
Phvul.001G048400, Phvul.001G075400, Phvul.001G153600, Phvul.001G172700, Phvul.001G197100, Phvul.001G227400, Phvul.002G003200, Phvul.002G004100, Phvul.002G036900, Phvul.002G040100, Phvul.002G118000, Phvul.002G279900, Phvul.003G120900, Phvul.003G130200, Phvul.003G219400, Phvul.005G070900, Phvul.005G091200, Phvul.005G141100, Phvul.006G029700, Phvul.006G035200, Phvul.006G114700, Phvul.006G145300, Phvul.006G184800, Phvul.006G207900, Phvul.007G173700,
Phvul.007G222000, Phvul.007G256400, Phvul.008G004400, Phvul.008G105600, Phvul.008G143900, Phvul.008G155700, Phvul.008G155900, Phvul.008G185100, Phvul.008G218500, Phvul.008G259500, Phvul.009G108500, Phvul.009G258300, Phvul.010G010500, Phvul.010G067300, Phvul.010G085300, Phvul.011G032800, Phvul.011G034900, Phvul.011G076000, Phvul.011G090400

Regulon: Phvul.008G028000 targets
